Other Amino Acid Metabolism in Mycobacterium aurum
Subsystem of EMBL GEMs Mycobacterium aurum, a genome-scale metabolic model of Mycobacterium aurum. It holds 4 reactions and 4 genes.
The model file names no subsystems; reactions are grouped by the subsystem or pathway that their identifiers have in BiGG, VMH, KEGG or MetaCyc, so a group may be only a fragment of its pathway.

1. Amidase (AMID4), EC 3.5.1.4
   H2O + Acetamide -> Acetate + Ammonium  (cytosol)
   Genes: WP_087032362.1

2. Choline dehydrogenase (CHOLD), EC 1.1.1.1
   Choline + Nicotinamide adenine dinucleotide -> Betaine aldehyde + H+ + Nicotinamide adenine dinucleotide - reduced  (cytosol)
   Genes: WP_087023474.1 or WP_087028841.1

3. D amino acid oxidase (DALAOX), EC 1.4.3.3
   D-Alanine + H2O + O2 -> Hydrogen peroxide + Ammonium + Pyruvate  (cytosol)
   Genes: WP_087030461.1

4. NH4OH dissociation (NH4OHDs)
   H+ + Ammonium hydroxide <-> H2O + Ammonium  (cytosol)